L-arginine degradation via AST pathway in Aurantiacibacter arachoides

Class: Amino-acid degradation. Proteins placed by automatic annotation (unreviewed entries).

Sub-pathway: L-glutamate and succinate from L-arginine
Step 2 of 5: N-succinylarginine dihydrolase (EC 3.5.3.23). Genes: astB (GRI62_08580, A0A845A2K1)
  N(2)-succinyl-L-arginine + 2 H2O + 2 H(+) = N(2)-succinyl-L-ornithine + 2 NH4(+) + CO2 [RHEA:19533]
